Organism: Nostoc flagelliforme CCNUN1. Proteins placed by automatic annotation (unreviewed entries).

Sub-pathway: protein N(6)-(lipoyl)lysine from octanoyl-[acyl-carrier-protein]
Step 1 of 2: lipoyl(octanoyl) transferase (EC 2.3.1.181). Genes: lipB (COO91_07386, A0A2K8T0V4)
  octanoyl-[ACP] + L-lysyl-[protein] = N(6)-octanoyl-L-lysyl-[protein] + holo-[ACP] + H(+) [RHEA:17665]
Step 2 of 2: lipoyl synthase (EC 2.8.1.8). Genes: lipA (COO91_00575, A0A2K8SH25), lipA (COO91_04586, A0A2K8ST43)
  [[Fe-S] cluster scaffold protein carrying a second [4Fe-4S](2+) cluster] + N(6)-octanoyl-L-lysyl-[protein] + 2 oxidized [2Fe-2S]-[ferredoxin] + 2 S-adenosyl-L-methionine + 4 H(+) = [[Fe-S] cluster scaffold protein] + N(6)-[(R)-dihydrolipoyl]-L-lysyl-[protein] + 4 Fe(3+) + 2 hydrogen sulfide + 2 5'-deoxyadenosine + 2 L-methionine + 2 reduced [2Fe-2S]-[ferredoxin] [RHEA:16585]

Pathway: protein lipoylation via endogenous pathway (protein modification) in Nostoc flagelliforme CCNUN1.
